Clusters of the STRING functional association network
Organism: Bacillus inaquosorum

Pantothenate metabolic process, and Coenzyme A biosynthesis: coaX, AMA52135.1, coaD, AMA52202.1, AMA52260.1, AMA52708.1, panD, panC, panB, birA, cca, mgsA, AMA52765.1, AMA52766.1, coaA, coaE
Pantothenate metabolic process, and Coenzyme A biosynthesis: coaX, AMA52135.1, coaD, AMA52202.1, AMA52260.1, panD, panC, panB, coaA, coaE
Coenzyme A metabolic process: coaX, coaD, AMA52260.1, coaA, coaE
Non-ribosomal peptide synthase, and Acyl transferase domain in polyketide synthase (PKS) enzymes.: AMA51066.1, AMA51067.1, AMA51370.1, AMA51371.1, AMA54629.1
Pantothenate biosynthesis: AMA52135.1, AMA52202.1, panD, panC, panB
